MapMan bin: DNA damage response > interstrand crosslink (ICL) repair > repair factor (SNM)
Species: Magnolia biondii
Database: MapMan bin assignment (PLAZA 5.0)
Identifier: 14.8.1
Parent bin: DNA damage response > interstrand crosslink (ICL) repair

Genes assigned to this bin (1):
- MBI11_g03700_MAGBIO
